Chondroitin sulfate biosynthesis in Aquila chrysaetos chrysaetos

Class: Glycan metabolism. Proteins placed by automatic annotation (unreviewed entries).

Member: protein xylosyltransferase (EC 2.4.2.26). Genes: XYLT2 (A0A663DV85), XYLT1 (A0A663ETX9)
  L-seryl-[protein] + UDP-alpha-D-xylose = 3-O-(beta-D-xylosyl)-L-seryl-[protein] + UDP + H(+) [RHEA:50192]
